Pathway: C-type lectin receptor signaling pathway - Mesitornis unicolor (brown roatelo)
KEGG pathway mui04625
Organism: Mesitornis unicolor (brown roatelo) (Eukaryotes > Animals > Birds > other Neoaves)
Derived from the reference map by orthology, which does not show that the pathway is active here.
Class: Organismal Systems > Immune system

C-type lectin receptors (CLRs) are a large superfamily of proteins characterized by the presence of one or more C-type lectin-like domains (CTLDs). CLRs function as pattern-recognition receptors (PRRs) for pathogen-derived ligands in dendric cells, macrophages, neutrophils, etc., such as Dectin-1 and Dectin-2 for recognition of fungi-derived B-glucan and high mannose-type carbohydrates. Upon ligand binding, CLRs stimulate intracellular signaling cascades that induce the production of inflammatory cytokines and chemokines, consequently triggering innate and adaptive immunity to pathogens.

Interactions and regulation (reference wiring, genes placed by orthology):
- Key: -> activation, -| inhibition, => induced expression, =| repressed expression, --- binding, -+- dissociation, ..> indirect effect, -/- lost interaction, ... state change.
- 104537600 [LSP1] -> KRAS group (KRAS, NRAS, MRAS, RRAS2, 104544529 [HRAS]) (phosphorylation, indirect effect)
- KRAS group -> RAF1
- PLCG2 -> D-myo-Inositol 1,4,5-trisphosphate; Diacylglycerol
- D-myo-Inositol 1,4,5-trisphosphate -> ITPR1/ITPR2/ITPR3
- MAP3K14 -> CHUK (phosphorylation)
- CHUK -> NFKB2 (phosphorylation)
- Calcium cation -> CALML4 group (CALML4, 104535436 [CALM], 104536354 [CALM], 104535609 [CALM])
- CALML4 group -> PPP3CB group (PPP3CB, PPP3CA, PPP3R1, 104539624 [PPP3C])
- PPP3CB group -> NFATC1 group (NFATC1, NFATC2, 104543291 [NFATC1], 104539928 [NFATC3]) (dephosphorylation)
- NFATC1 group => IL10; PTGS2
- 104540037 [CARD9] --- BCL10
- BCL10 --- MALT1/104545480 [MALT1]/104537323 [MALT1]
- PRKCD -> 104534766 [ERK]
- PRKCD -> 104540037 [CARD9] (phosphorylation)
- 104534766 [ERK] -> Hydrogen peroxide/Hydroxyl radical (indirect effect)
- the complex of 104540037 [CARD9] + BCL10 + MALT1/104545480 [MALT1]/104537323 [MALT1] -> CHUK/IKBKB; 104538133 [P38] group (104538133 [P38], 104544084 [P38], 104539184 [P38], 104547036 [P38]); MAPK9/104544253 [JNK]; 104534766 [ERK]
- 104534766 [ERK] -> JUN (phosphorylation)
- MAPK9/104544253 [JNK] -> JUN (phosphorylation)
- 104538133 [P38] group -> JUN (phosphorylation)
- CHUK/IKBKB phosphorylates NFKBIA
- NFKBIA -+- NFKB1
- the complex of 104540037 [CARD9] + BCL10 + MALT1/104545480 [MALT1]/104537323 [MALT1] -> 104536360 [CASP8]/104536361 [CASP8]; CHUK/IKBKB; 104538133 [P38] group; MAPK9/104544253 [JNK]; 104534766 [ERK]
- CHUK/IKBKB phosphorylates NFKBIA
- NFKBIA -+- NFKB1
- JUN => IL12B
- NFKB1 => 104548801 [IL1B]; IL6; IL12B; IL10
- 104537600 [LSP1] -> SRC (indirect effect)
- SRC -> RAF1 (phosphorylation)
- RAF1 --- KSR1; PLK3
- MAPKAPK2 -> 104537600 [LSP1] (phosphorylation)
- 104537600 [LSP1] --- IKBKE; CYLD/104541835 [CYLD]
- IKBKE -> 104544870 [STAT1] (phosphorylation)
- IKBKE -| CYLD/104541835 [CYLD] (phosphorylation)
- 104535946 [RHOA] -> PAK1 (indirect effect)
- PAK1 -> RAF1 (phosphorylation)
- NFKB1 => IL6; IL10; IL12B
- NFKB1 => IL6; 104548801 [IL1B]
- 104544870 [STAT1] => IL17D
- the complex of 104540037 [CARD9] + BCL10 + MALT1/104545480 [MALT1]/104537323 [MALT1] -> CHUK/IKBKB
- the complex of 104540037 [CARD9] + BCL10 + MALT1/104545480 [MALT1]/104537323 [MALT1] -> PIK3CA group (PIK3CA, PIK3CB, PIK3CD, PIK3R1, PIK3R3, PIK3R2) (indirect effect)
- PIK3CA group -> AKT3/104543356 [AKT] (indirect effect)
- AKT3/104543356 [AKT] -> MDM2 (phosphorylation)
- CHUK/IKBKB phosphorylates NFKBIA
- NFKBIA -+- NFKB1
- MDM2 --- IRF1
- NFKB1 => IL10; CCL17/104545045 [CCL17]
- NFKB1 =| IL6; IL12B
- the complex of MDM2 + IRF1 =| IL12B
- the complex of 104540037 [CARD9] + BCL10 + MALT1/104545480 [MALT1]/104537323 [MALT1] -> CHUK/IKBKB
- NFKB1 => IL6; IL12B; 104548801 [IL1B]
- NFATC1 group => IL17D

Genes:
- 104537600: LOW QUALITY PROTEIN: lymphocyte-specific protein 1-like [K14957]
- 104544529: GTPase HRas [K02833]
- KRAS (104537075): GTPase KRas isoform X1 [K07827]
- NRAS (104535039): GTPase NRas [K07828]
- MRAS (104544169): ras-related protein M-Ras [K07831]
- RRAS2 (104537059): ras-related protein R-Ras2 [K07830]
- RAF1 (104541372): RAF proto-oncogene serine/threonine-protein kinase isoform X1 [K04366; EC 2.7.11.1]
- IL12B (104542091): interleukin-12 subunit beta [K05425]
- 104548801: interleukin-1 receptor antagonist protein-like [K04519]
- 104540223: tyrosine-protein phosphatase non-receptor type 11-like [K07293; EC 3.1.3.48]
- PTPN11 (104542976): tyrosine-protein phosphatase non-receptor type 11 [K07293; EC 3.1.3.48]
- MAP3K14 (104544021): LOW QUALITY PROTEIN: mitogen-activated protein kinase kinase kinase 14 [K04466; EC 2.7.11.25]
- CHUK (104546789): inhibitor of nuclear factor kappa-B kinase subunit alpha [K04467; EC 2.7.11.10]
- NFKB2 (104542732): nuclear factor NF-kappa-B p100 subunit [K04469]
- PLCG2 (104543108): LOW QUALITY PROTEIN: 1-phosphatidylinositol 4,5-bisphosphate phosphodiesterase gamma-2 [K05859; EC 3.1.4.11]
- ITPR1 (104540768): inositol 1,4,5-trisphosphate receptor type 1 isoform X1 [K04958]
- ITPR2 (104547733): inositol 1,4,5-trisphosphate receptor type 2 [K04959]
- ITPR3 (104537163): inositol 1,4,5-trisphosphate receptor type 3 [K04960]
- 104535436: calmodulin-like [K02183]
- CALML4 (104541620): calmodulin-like protein 4 [K02183]
- 104536354: calmodulin, striated muscle [K02183]
- 104535609: calmodulin-A [K02183]
- 104539624: serine/threonine-protein phosphatase 2B catalytic subunit gamma isoform [K04348; EC 3.1.3.16]
- PPP3CB (104534522): serine/threonine-protein phosphatase 2B catalytic subunit beta isoform [K04348; EC 3.1.3.16]
- PPP3CA (104542560): serine/threonine-protein phosphatase 2B catalytic subunit alpha isoform [K04348; EC 3.1.3.16]
- PPP3R1 (104536687): calcineurin subunit B type 1 [K06268]
- 104543291: nuclear factor of activated T-cells, cytoplasmic 1-like [K04446]
- NFATC1 (104543742): nuclear factor of activated T-cells, cytoplasmic 1 [K04446]
- NFATC2 (104537443): nuclear factor of activated T-cells, cytoplasmic 2 [K17332]
- 104539928: nuclear factor of activated T-cells, cytoplasmic 3-like [K17333]
- IL10 (104544127): interleukin-10 [K05443]
- PTGS2 (104533596): prostaglandin G/H synthase 2 isoform X1 [K11987; EC 1.14.99.1]
- PRKCD (104537245): protein kinase C delta type isoform X1 [K06068; EC 2.7.11.13]
- 104534766: mitogen-activated protein kinase 1 [K04371; EC 2.7.11.24]
- 104546136: caspase-1-like [K01370; EC 3.4.22.36]
- 104540037: LOW QUALITY PROTEIN: caspase recruitment domain-containing protein 9-like [K12794]
- BCL10 (104536248): B-cell lymphoma/leukemia 10 [K07368]
- 104545480: LOW QUALITY PROTEIN: mucosa-associated lymphoid tissue lymphoma translocation protein 1-like [K07369; EC 3.4.22.-]
- MALT1 (104545964): mucosa-associated lymphoid tissue lymphoma translocation protein 1 [K07369; EC 3.4.22.-]
- 104537323: mucosa-associated lymphoid tissue lymphoma translocation protein 1 homolog [K07369; EC 3.4.22.-]
- 104536360: caspase-8-like [K04398; EC 3.4.22.61]
- 104536361: caspase-8-like [K04398; EC 3.4.22.61]
- IKBKB (104533819): inhibitor of nuclear factor kappa-B kinase subunit beta [K07209; EC 2.7.11.10]
- NFKBIA (104538960): NF-kappa-B inhibitor alpha [K04734]
- NFKB1 (104537709): nuclear factor NF-kappa-B p105 subunit [K02580]
- IL6 (104535351): interleukin-6 [K05405]
- 104538133: mitogen-activated protein kinase 11-like [K04441; EC 2.7.11.24]
- 104544084: mitogen-activated protein kinase 12-like [K04441; EC 2.7.11.24]
- 104539184: mitogen-activated protein kinase 14 [K04441; EC 2.7.11.24]
- 104547036: mitogen-activated protein kinase 13-like [K04441; EC 2.7.11.24]
- 104544253: mitogen-activated protein kinase 10 isoform X1 [K04440; EC 2.7.11.24]
- MAPK9 (104534693): mitogen-activated protein kinase 9 isoform X1 [K04440; EC 2.7.11.24]
- JUN (104535854): transcription factor AP-1 [K04448]
- 104539755: E3 ubiquitin-protein ligase CBL-B-like [K22517; EC 2.3.2.27]
- 104535946: transforming protein RhoA [K04513]
- PAK1 (104544943): serine/threonine-protein kinase PAK 1 isoform X1 [K04409; EC 2.7.11.1]
- KSR1 (104542292): kinase suppressor of Ras 1 [K14958]
- PLK3 (104540479): serine/threonine-protein kinase PLK3 [K08862; EC 2.7.11.21]
- SRC (104541279): proto-oncogene tyrosine-protein kinase Src [K05704; EC 2.7.10.2]
- IKBKE (104538090): inhibitor of nuclear factor kappa-B kinase subunit epsilon [K07211; EC 2.7.11.10]
- 104544870: signal transducer and activator of transcription 1-like [K11220]
- IL17D (104535549): interleukin-17D [K05492]
- 104541835: ubiquitin carboxyl-terminal hydrolase CYLD-like [K08601; EC 3.4.19.12]
- CYLD (104542183): ubiquitin carboxyl-terminal hydrolase CYLD [K08601; EC 3.4.19.12]
- 104545045: C-C motif chemokine 5-like [K21083]
- CCL17 (104545043): C-C motif chemokine 17 [K21083]
- MAPKAPK2 (104539783): MAP kinase-activated protein kinase 2 [K04443; EC 2.7.11.1]
- PIK3CA (104539124): phosphatidylinositol 4,5-bisphosphate 3-kinase catalytic subunit alpha isoform [K00922; EC 2.7.1.153]
- PIK3CB (104533994): phosphatidylinositol 4,5-bisphosphate 3-kinase catalytic subunit beta isoform isoform X1 [K00922; EC 2.7.1.153]
- PIK3CD (104536105): phosphatidylinositol 4,5-bisphosphate 3-kinase catalytic subunit delta isoform [K00922; EC 2.7.1.153]
- PIK3R1 (104544758): phosphatidylinositol 3-kinase regulatory subunit alpha isoform X1 [K02649]
- PIK3R3 (104542097): phosphatidylinositol 3-kinase regulatory subunit gamma [K02649]
- PIK3R2 (104543772): phosphatidylinositol 3-kinase regulatory subunit beta isoform X1 [K02649]
- AKT3 (104545762): RAC-gamma serine/threonine-protein kinase isoform X1 [K04456; EC 2.7.11.1]
- 104543356: RAC-beta serine/threonine-protein kinase [K04456; EC 2.7.11.1]
- MDM2 (104538985): E3 ubiquitin-protein ligase Mdm2 isoform X1 [K06643; EC 2.3.2.27]
- IRF1 (104546688): interferon regulatory factor 1 [K09444]
